Protoheme biosynthesis in Sutterella parvirubra YIT 11816

Class: Porphyrin-containing compound metabolism. Proteins placed by automatic annotation (unreviewed entries).

Sub-pathway: protoheme from protoporphyrin-IX
Step 1 of 1: protoporphyrin ferrochelatase (EC 4.98.1.1); coproporphyrin ferrochelatase (EC 4.99.1.9). Genes: hemH (HMPREF9440_00718, H3KDA9)
  heme b + 2 H(+) = protoporphyrin IX + Fe(2+) [RHEA:22584]
  Fe-coproporphyrin III + 2 H(+) = coproporphyrin III + Fe(2+) [RHEA:49572]
